MapMan bin: External stimuli response > toxic compounds > arsenic > vacuolar sequestration
Species: Carpinus fangiana
Database: MapMan bin assignment (PLAZA 5.0)
Identifier: 26.7.2.4
Parent bin: External stimuli response > toxic compounds > arsenic
Child terms with annotated genes: External stimuli response > toxic compounds > arsenic > vacuolar sequestration > glutathione S-conjugate transporter (2)

External stimuli response > toxic compounds > arsenic > vacuolar sequestration > glutathione S-conjugate transporter (2):
- Cfa000851
- Cfa024670
